One subsystem of AGORA2 Collinsella massiliensis An5, a genome-scale metabolic model of Collinsella massiliensis An5, version 2.01: 5 reactions and 9 genes.

1. glutamate racemase, EC 5.1.1.3
   D-Glutamate ⇌ L-glutamate  (cytosol)
   Genes: B5G02_RS00175

2. Glutamine Synthetase, EC 6.3.1.2
   ATP + L-glutamate + Ammonium → ADP + L-glutamine + H+ + phosphate  (cytosol)
   Genes: B5G02_RS00325 or B5G02_RS02025

3. glutaminase, EC 1.4.1.13, 1.4.7.1, 3.5.1.2, 3.5.1.38, 4.3.3.6, 6.3.4.2, 6.3.5.2, 6.3.5.4, 6.3.5.5
   L-glutamine + H2O → L-glutamate + Ammonium  (cytosol)
   Genes: B5G02_RS09160

4. glutamate dehydrogenase (NADP), EC 1.4.1.4
   L-glutamate + H2O + NADP+ ⇌ 2-Oxoglutarate + H+ + NADPH + Ammonium  (cytosol)
   Genes: B5G02_RS03740

5. L-Glutamate:NADP+ oxidoreductase (transaminating), EC 1.4.1.13
   2 L-glutamate + NADP+ ⇌ 2-Oxoglutarate + L-glutamine + H+ + NADPH  (cytosol)
   Genes: B5G02_RS00330 and (B5G02_RS00335 or B5G02_RS00620 or B5G02_RS09655)

Genes: B5G02_RS00325, B5G02_RS02025, B5G02_RS03740, B5G02_RS09160, B5G02_RS00330, B5G02_RS00335, B5G02_RS00620, B5G02_RS09655, B5G02_RS00175

Subsystem: Glutamate metabolism